Organism: Avicennia marina
Source: MapMan bin assignment (PLAZA 5.0)

Genes assigned to this bin (1):
- MSTRG.13684

MapMan bin: Cell wall organisation > cutin and suberin > cuticular lipid formation > very-long-chain fatty acyl omega-hydroxylase (CYP86B)
Identifier: 21.9.1.3
Parent bin: Cell wall organisation > cutin and suberin > cuticular lipid formation
